L-valine degradation in Xylaria flabelliformis

Class: Amino-acid degradation. Proteins placed by automatic annotation (unreviewed entries).

Member: 3-hydroxyisobutyrate dehydrogenase (EC 1.1.1.31). Genes: FHL15_002497 (A0A553I8R6)
  3-hydroxy-2-methylpropanoate + NAD(+) = 2-methyl-3-oxopropanoate + NADH + H(+) [RHEA:17681]
